MapMan bin: Carbohydrate metabolism > starch metabolism > biosynthesis > starch synthase activities > starch synthase (SSIV)
Species: Aquilegia oxysepala
Database: MapMan bin assignment (PLAZA 5.0)
Identifier: 3.2.2.4.4
Parent bin: Carbohydrate metabolism > starch metabolism > biosynthesis > starch synthase activities

Genes assigned to this bin (1):
- Aqoxy1G01800
